Organism: Mycobacterium lehmannii. Proteins placed by automatic annotation (unreviewed entries).

Sub-pathway: 2-amino-4-hydroxy-6-hydroxymethyl-7,8-dihydropteridine diphosphate from 7,8-dihydroneopterin triphosphate
Step 3 of 4: dihydroneopterin aldolase (EC 4.1.2.25); 7,8-dihydroneopterin oxygenase (EC 1.13.11.81). Genes: AU192_22495 (A0A101A1J3)
  7,8-dihydroneopterin = 6-hydroxymethyl-7,8-dihydropterin + glycolaldehyde [RHEA:10540]
  7,8-dihydroneopterin + O2 = 7,8-dihydroxanthopterin + glycolaldehyde + formate + H(+) [RHEA:45332]
Step 4 of 4: 2-amino-4-hydroxy-6-hydroxymethyldihydropteridine diphosphokinase (EC 2.7.6.3). Genes: AU192_22490 (A0A101A1C0)
  6-hydroxymethyl-7,8-dihydropterin + ATP = (7,8-dihydropterin-6-yl)methyl diphosphate + AMP + H(+) [RHEA:11412]

Sub-pathway: 5,6,7,8-tetrahydrofolate from 7,8-dihydrofolate
Step 1 of 1: dihydrofolate reductase (EC 1.5.1.3). Genes: AU192_24170 (A0A101AC60)
  (6S)-5,6,7,8-tetrahydrofolate + NADP(+) = 7,8-dihydrofolate + NADPH + H(+) [RHEA:15009]

Pathway: tetrahydrofolate biosynthesis (cofactor biosynthesis) in Mycobacterium lehmannii.
